Organism: Anaeromyces robustus. Proteins placed by automatic annotation (unreviewed entries).

Member: phosphatidylethanolamine N-methyltransferase (EC 2.1.1.17). Genes: BCR32DRAFT_269319 (A0A1Y1X221)
  a 1,2-diacyl-sn-glycero-3-phosphoethanolamine + S-adenosyl-L-methionine = a 1,2-diacyl-sn-glycero-3-phospho-N-methylethanolamine + S-adenosyl-L-homocysteine + H(+) [RHEA:11164]
Member: phosphatidyl-N-methylethanolamine N-methyltransferase (EC 2.1.1.71). Genes: BCR32DRAFT_233125 (A0A1Y1X5F1)
  a 1,2-diacyl-sn-glycero-3-phospho-N-methylethanolamine + S-adenosyl-L-methionine = a 1,2-diacyl-sn-glycero-3-phospho-N,N-dimethylethanolamine + S-adenosyl-L-homocysteine + H(+) [RHEA:32735]
  a 1,2-diacyl-sn-glycero-3-phospho-N,N-dimethylethanolamine + S-adenosyl-L-methionine = a 1,2-diacyl-sn-glycero-3-phosphocholine + S-adenosyl-L-homocysteine + H(+) [RHEA:32739]
Member: phosphatidyl-N-methylethanolamine N-methyltransferase (EC 2.1.1.71). Genes: BCR32DRAFT_327296 (A0A1Y1X732)
  a 1,2-diacyl-sn-glycero-3-phospho-N,N-dimethylethanolamine + S-adenosyl-L-methionine = a 1,2-diacyl-sn-glycero-3-phosphocholine + S-adenosyl-L-homocysteine + H(+) [RHEA:32739]
  a 1,2-diacyl-sn-glycero-3-phospho-N-methylethanolamine + S-adenosyl-L-methionine = a 1,2-diacyl-sn-glycero-3-phospho-N,N-dimethylethanolamine + S-adenosyl-L-homocysteine + H(+) [RHEA:32735]
Other members. Genes: BCR32DRAFT_265735 (A0A1Y1XHW5)

Pathway: phosphatidylcholine biosynthesis (phospholipid metabolism) in Anaeromyces robustus.
